# Base excision repair - Chryseobacterium carnipullorum
KEGG pathway ccau03410
Organism: Chryseobacterium carnipullorum (Prokaryotes > Bacteria > Bacteroidota > Chryseobacterium)
The steps and any description are KEGG's general ones. This genome's genes are matched to them by orthology.
Class: Genetic Information Processing > Replication and repair

## Genes
xth (EG346_11950): exodeoxyribonuclease III [K01142; EC 3.1.11.2]
xth (EG346_18880): exodeoxyribonuclease III [K01142; EC 3.1.11.2]
EG346_13855: DNA-3-methyladenine glycosylase I [K01246; EC 3.2.2.20]
ligA (EG346_00295): NAD-dependent DNA ligase LigA [K01972; EC 6.5.1.2]
polA (EG346_00440): DNA polymerase I [K02335; EC 2.7.7.7]
EG346_24285: A/G-specific adenine glycosylase [K03575; EC 3.2.2.31]
EG346_13505: uracil-DNA glycosylase [K03648; EC 3.2.2.27]
EG346_21705: G/U mismatch-specific DNA glycosylase [K03649; EC 3.2.2.28]
EG346_18910: DNA-3-methyladenine glycosylase [K03652; EC 3.2.2.21]
EG346_16650: endonuclease [K05522; EC 3.2.2.-, 4.2.99.18]
recJ (EG346_03625): single-stranded-DNA-specific exonuclease RecJ [K07462; EC 3.1.-.-]
nth (EG346_06250): endonuclease III [K10773; EC 3.2.2.-, 4.2.99.18]
